Peptidoglycan biosynthesis in Burkholderia ambifaria AMMD

Class: Cell wall biogenesis. Proteins placed by automatic annotation (unreviewed entries).

Member: glutamate racemase (EC 5.1.1.3). Genes: murI (Bamb_2235, Q0BDI2)
  L-glutamate = D-glutamate [RHEA:12813]
Member: UDP-N-acetylglucosamine 1-carboxyvinyltransferase (EC 2.5.1.7). Genes: murA (Bamb_0341, Q0BIX2)
  phosphoenolpyruvate + UDP-N-acetyl-alpha-D-glucosamine = UDP-N-acetyl-3-O-(1-carboxyvinyl)-alpha-D-glucosamine + phosphate [RHEA:18681]
Member: UDP-N-acetylmuramoyl-L-alanyl-D-glutamate--2,6-diaminopimelate ligase (EC 6.3.2.13). Genes: murE (Bamb_0458, Q0BIK6)
  UDP-N-acetyl-alpha-D-muramoyl-L-alanyl-D-glutamate + meso-2,6-diaminopimelate + ATP = UDP-N-acetyl-alpha-D-muramoyl-L-alanyl-gamma-D-glutamyl-meso-2,6-diaminopimelate + ADP + phosphate + H(+) [RHEA:23676]
Member: peptidoglycan glycosyltransferase (EC 2.4.99.28). Genes: Bamb_4779 (Q0B694), Bamb_4618 (Q0B6Q5), Bamb_3981 (Q0B8I8), Bamb_3770 (Q0B949), mrdB (Bamb_3169, Q0BAU8), Bamb_1935 (Q0BED2), ftsW (Bamb_0462, Q0BIK2), Bamb_0306 (Q0BJ07)
  [GlcNAc-(1->4)-Mur2Ac(oyl-L-Ala-gamma-D-Glu-L-Lys-D-Ala-D-Ala)](n)-di-trans,octa-cis-undecaprenyl diphosphate + beta-D-GlcNAc-(1->4)-Mur2Ac(oyl-L-Ala-gamma-D-Glu-L-Lys-D-Ala-D-Ala)-di-trans,octa-cis-undecaprenyl diphosphate = [GlcNAc-(1->4)-Mur2Ac(oyl-L-Ala-gamma-D-Glu-L-Lys-D-Ala-D-Ala)](n+1)-di-trans,octa-cis-undecaprenyl diphosphate + di-trans,octa-cis-undecaprenyl diphosphate + H(+) [RHEA:23708]
Member: UDP-N-acetylmuramoyl-tripeptide--D-alanyl-D-alanine ligase (EC 6.3.2.10). Genes: murF (Bamb_0459, Q0BIK5)
  D-alanyl-D-alanine + UDP-N-acetyl-alpha-D-muramoyl-L-alanyl-gamma-D-glutamyl-meso-2,6-diaminopimelate + ATP = UDP-N-acetyl-alpha-D-muramoyl-L-alanyl-gamma-D-glutamyl-meso-2,6-diaminopimeloyl-D-alanyl-D-alanine + ADP + phosphate + H(+) [RHEA:28374]
Other members. Genes: ftsI (Bamb_3649, Q0B9H0), mrdA (Bamb_3168, Q0BAU9), Bamb_2943 (Q0BBH4), murJ (Bamb_2599, Q0BCG8), ftsI (Bamb_0457, Q0BIK7)
